RNA processing > messenger ribonucleoparticle (mRNP) export > TREX/THO mRNP trafficking complex > regulatory mRNA export factor (SDE5)
Eucalyptus grandis, MapMan bin assignment (PLAZA 5.0)

Identifier: 16.10.1.5
Parent bin: RNA processing > messenger ribonucleoparticle (mRNP) export > TREX/THO mRNP trafficking complex

Genes assigned to this bin (3):
- LOC104422388 (SMR domain-containing protein At5g58720)
- LOC104441021 (putative nuclear RNA export factor SDE5)
- LOC104445288 (putative nuclear RNA export factor SDE5)
